L-phenylalanine biosynthesis in Agarivorans albus MKT 106

Class: Amino-acid biosynthesis. Proteins placed by automatic annotation (unreviewed entries).

Other members. Genes: AALB_4287 (R9PS41)
